Phototransduction - fly - Symphalangus syndactylus (siamang)
KEGG pathway ssyn04745
Organism: Symphalangus syndactylus (siamang) (Eukaryotes > Animals > Mammals > Primates)
Derived from the reference map by orthology, which does not show that the pathway is active here.
Class: Organismal Systems > Sensory system

Interactions and regulation (reference wiring, genes placed by orthology)
* CALM3 group (CALM3, CALM2, CALML6, CALML4, CALM1, CALML3, CALML5, 129463819 [CALM]) binds MYO3A/MYO3B.
* MYO3A/MYO3B binds ACTG1/ACTB.
* GNAQ/GNG13 activates PLCB3 group (PLCB3, PLCB1, PLCB4, PLCB2).
* PLCB3 group activates Diacylglycerol and D-myo-Inositol 1,4,5-trisphosphate.
* Diacylglycerol activates PRKCA.
* PRKCA activates TRPC4 by phosphorylation.
* D-myo-Inositol 1,4,5-trisphosphate activates ITPR1.
* Arachidonate activates TRPC4.
* Calcium cation activates PRKCA.
* Calcium cation binds CALM3 group.
* Calcium cation acts indirectly on TRPC4.

Genes
* GRK3 (129468548): beta-adrenergic-receptor kinase [K00910; EC 2.7.11.15]
* GRK2 (129475997): beta-adrenergic-receptor kinase [K00910; EC 2.7.11.15]
* CALM3 (129459508): (RefSeq) calmodulin-3 [K02183]
* CALM2 (129461642): (RefSeq) calmodulin-2 isoform X1 [K02183]
* 129463819: calmodulin-like [K02183]
* CALML6 (129472275): (RefSeq) calmodulin-like protein 6 isoform X1 [K02183]
* CALML4 (129482345): (RefSeq) calmodulin-like protein 4 isoform X2 [K02183]
* CALM1 (129487544): (RefSeq) calmodulin-1 [K02183]
* CALML3 (129491721): (RefSeq) calmodulin-like protein 3 isoform X1 [K02183]
* CALML5 (129492035): (RefSeq) calmodulin-like protein 5 [K02183]
* PRKCA (129462898): (RefSeq) protein kinase C alpha type isoform X1 [K02677; EC 2.7.11.13]
* CAMK2D (129480699): calcium/calmodulin-dependent protein kinase (CaM kinase) II [K04515; EC 2.7.11.17]
* CAMK2G (129481005): calcium/calmodulin-dependent protein kinase (CaM kinase) II [K04515; EC 2.7.11.17]
* CAMK2A (129486164): calcium/calmodulin-dependent protein kinase (CaM kinase) II [K04515; EC 2.7.11.17]
* CAMK2B (129489961): calcium/calmodulin-dependent protein kinase (CaM kinase) II [K04515; EC 2.7.11.17]
* GNG13 (129462349): guanine nucleotide-binding protein G(I)/G(S)/G(O) subunit gamma-13 [K04547]
* GNAQ (129479294): guanine nucleotide-binding protein G(q) subunit alpha [K04634]
* ITPR1 (129471345): inositol 1,4,5-triphosphate receptor type 1 [K04958]
* TRPC4 (129463889): transient receptor potential cation channel subfamily C member 4 [K04967]
* ACTG1 (129461945): actin beta/gamma 1 [K05692]
* ACTB (129489537): actin beta/gamma 1 [K05692]
* PLCB3 (129460108): (RefSeq) 1-phosphatidylinositol 4,5-bisphosphate phosphodiesterase beta-3 isoform X1 [K05858; EC 3.1.4.11]
* PLCB1 (129474256): (RefSeq) 1-phosphatidylinositol 4,5-bisphosphate phosphodiesterase beta-1 isoform X1 [K05858; EC 3.1.4.11]
* PLCB4 (129474865): (RefSeq) 1-phosphatidylinositol 4,5-bisphosphate phosphodiesterase beta-4 isoform X1 [K05858; EC 3.1.4.11]
* PLCB2 (129482631): (RefSeq) 1-phosphatidylinositol 4,5-bisphosphate phosphodiesterase beta-2 isoform X1 [K05858; EC 3.1.4.11]
* MYO3A (129480744): myosin III [K08834; EC 2.7.11.1]
* MYO3B (134737422): myosin III [K08834; EC 2.7.11.1]
* DAGLA (129484700): sn1-specific diacylglycerol lipase [K13806; EC 3.1.1.116]
* DAGLB (129489558): sn1-specific diacylglycerol lipase [K13806; EC 3.1.1.116]
* PPEF1 (129476286): serine/threonine-protein phosphatase with EF-hands [K13807; EC 3.1.3.16]
* PPEF2 (129491718): serine/threonine-protein phosphatase with EF-hands [K13807; EC 3.1.3.16]
